Target: A0A8I6A168
Organism: Rattus norvegicus (translated from human by orthology)
Evidence: text mining, prediction, high-throughput screens or automatic expansion of pathway diagrams; not curated as such by hand
Identifier: A0A8I6A168

Text-mined or predicted regulation:
E2f4 regulates transcription of A0A8I6A168 [HTRIdb, PAZAR, DoRothEA confidence D; PMID 17531812]
Transcription factors without a cited paper, each regulates transcription of A0A8I6A168: A0A8I5ZMQ8, Egr1, Hnf4a, Mitf, Runx1, Tfap2c [PAZAR, DoRothEA confidence D]; A6JIQ4, A6JL60 [ENCODE-proximal]; Ets1 [HOCOMOCO, PAZAR, DoRothEA confidence C]; Spi1 [JASPAR, PAZAR, DoRothEA confidence C]